# KEGG_SMALL_SUBUNIT_RIBOSOMAL_PROTEIN_S28E

Organism: Populus trichocarpa
Source: PlantGSEA

small subunit ribosomal protein S28e

Genes (3):
Potri.008G013200, Potri.010G245400, Potri.016G063100
